Organism: Oropetium thomaeum
Source: MapMan bin assignment (PLAZA 5.0)

Genes assigned to this bin (2):
- Ot_Chr1_g19811
- Ot_Chr9_gn39309

MapMan bin: RNA processing > pre-mRNA splicing > U2-type-intron-specific major spliceosome > U5 small nuclear ribonucleoprotein particle (snRNP) > protein factor (U5-15kDa/YLS8)
Identifier: 16.2.1.4.1
Parent bin: RNA processing > pre-mRNA splicing > U2-type-intron-specific major spliceosome > U5 small nuclear ribonucleoprotein particle (snRNP)
